# Butanoate metabolism - Acidithiobacillus ferriphilus
KEGG pathway afp00650
Organism: Acidithiobacillus ferriphilus (Prokaryotes > Bacteria > other Pseudomonadota > Acidithiobacillus)
Derived from the reference map by orthology, which does not show that the pathway is active here.
Class: Metabolism > Carbohydrate metabolism

## GABA (gamma-Aminobutyrate) shunt (module M00027, partly present)
1) L-Glutamate => 4-Aminobutanoate. L-Glutamate <=> 4-Aminobutanoate + CO2 (R00261, EC 4.1.1.15). Catalysed by glutamate decarboxylase: K1Y48_06090.
2) 4-Aminobutanoate <=> Succinate semialdehyde. Reaction R01648 or R10178. No gene is listed for this step.
3) Succinate semialdehyde => Succinate. Succinate semialdehyde + NAD+ + H2O <=> Succinate + NADH + H+ (R00713, EC 1.2.1.16). Catalysed by succinate-semialdehyde dehydrogenase / glutarate-semialdehyde dehydrogenase: K1Y48_11405. Alternatively: Succinate semialdehyde + NADP+ + H2O <=> Succinate + NADPH + H+ (R00714, EC 1.2.1.16, 1.2.1.79). Catalysed by succinate-semialdehyde dehydrogenase / glutarate-semialdehyde dehydrogenase: K1Y48_11405.

## Further reactions
  Pyruvate => (S)-2-Acetolactate. (S)-2-Acetolactate + CO2 <=> 2 Pyruvate (R00226, EC 2.2.1.6). Catalysed by acetolactate synthase I/II/III large subunit: ilvB (K1Y48_10025); acetolactate synthase I/III small subunit: ilvN (K1Y48_10030).
